L-histidine degradation into L-glutamate in Paracoccus litorisediminis

Class: Amino-acid degradation. Proteins placed by automatic annotation (unreviewed entries).

Sub-pathway: N-formimidoyl-L-glutamate from L-histidine
Step 1 of 3: histidine ammonia-lyase (EC 4.3.1.3). Genes: hutH (GL300_09490, A0A844HHX4)
  L-histidine = trans-urocanate + NH4(+) [RHEA:21232]
Step 2 of 3: urocanate hydratase (EC 4.2.1.49). Genes: hutU (GL300_09500, A0A844HKB8)
  4-imidazolone-5-propanoate = trans-urocanate + H2O [RHEA:13101]
Step 3 of 3: imidazolonepropionase (EC 3.5.2.7). Genes: hutI (GL300_09485, A0A844HMN8)
  4-imidazolone-5-propanoate + H2O = N-formimidoyl-L-glutamate [RHEA:23660]
